# Multi-process regulation > phosphatidylinositol and inositol phosphate system > biosynthesis > lyso-phosphatidylinositol acyltransferase (LPIAT)

Organism: Chlamydomonas reinhardtii
Source: MapMan bin assignment (PLAZA 5.0)

Genes assigned to this bin (1):
- CHLRE_03g182650v5 (uncharacterized protein)

Identifier: 27.5.1.2
Parent bin: Multi-process regulation > phosphatidylinositol and inositol phosphate system > biosynthesis
